Heme O biosynthesis in Martelella radicis

Class: Porphyrin-containing compound metabolism. Proteins placed by automatic annotation (unreviewed entries).

Sub-pathway: heme O from protoheme
Step 1 of 1: heme o synthase (EC 2.5.1.141). Genes: ctaB (GGR30_002142, A0A7W6KLT2)
  heme b + (2E,6E)-farnesyl diphosphate + H2O = Fe(II)-heme o + diphosphate [RHEA:28070]
